AGORA2 Coprococcus comes ERR1204042: Purine catabolism
Organism: Coprococcus comes ERR1204042
10 reactions and 7 genes.

- 5-amino-1-(5-phospho-D-ribosyl)imidazole-4-carboxylate + H+ -> 5-amino-1-(5-phospho-D-ribosyl)imidazole + CO2 in the cytosol. 5aizc decarboxylase (EC 4.1.1.21), encoded by (unknown gene and ERR1204042.contigs.RAST.CDS.1830) or ERR1204042.contigs.RAST.CDS.1830.
- Adenosine + H2O + H+ -> Inosine + Ammonium in the cytosol. Adenosine Deaminase (EC 3.5.4.4), encoded by ERR1204042.contigs.RAST.CDS.2860.
- Inosine + phosphate <-> Hypoxanthine + alpha-D-Ribose 1-phosphate in the cytosol. Purine-Nucleoside Phosphorylase (Inosine) (EC 2.4.2.1, 2.4.2.15), encoded by ERR1204042.contigs.RAST.CDS.2861.
- Deoxyinosine + phosphate <-> 2-Deoxy-D-ribose 1-phosphate + Hypoxanthine in the cytosol. Purine-Nucleoside Phosphorylase (Deoxyinosine) (EC 2.4.2.1, 2.4.2.4), encoded by ERR1204042.contigs.RAST.CDS.2861.
- 2-deoxyadenosine + phosphate <-> 2-Deoxy-D-ribose 1-phosphate + Adenine in the cytosol. Purine-Nucleoside Phosphorylase (Deoxyadenosine) (EC 2.4.2.1), encoded by ERR1204042.contigs.RAST.CDS.2861.
- Deoxyguanosine + phosphate <-> 2-Deoxy-D-ribose 1-phosphate + Guanine in the cytosol. Purine-Nucleoside Phosphorylase (Deoxyguanosine) (EC 2.4.2.1, 2.4.2.4), encoded by ERR1204042.contigs.RAST.CDS.2861.
- Guanine + H2O + H+ -> Ammonium + Xanthine in the cytosol. Guanine Deaminase (EC 3.5.4.3), encoded by ERR1204042.contigs.RAST.CDS.1620.
- 5-Phospho-alpha-D-ribose 1-diphosphate + Xanthine -> Diphosphate + Xanthosine 5-phosphate in the cytosol. xanthine phosphoribosyltransferase (EC 2.4.2.22, 2.4.2.8), encoded by ERR1204042.contigs.RAST.CDS.919 or ERR1204042.contigs.RAST.CDS.711.
- Guanosine + phosphate <-> Guanine + alpha-D-Ribose 1-phosphate in the cytosol. Purine-Nucleoside Phosphorylase (Guanosine) (EC 2.4.2.1, 2.4.2.15), encoded by ERR1204042.contigs.RAST.CDS.2861.
- Adenosine + H2O -> Adenine + D-ribose in the cytosol. adenosine hydrolase (EC 3.2.2.8), encoded by ERR1204042.contigs.RAST.CDS.2410.